Organism: Nomascus leucogenys. Proteins placed by automatic annotation (unreviewed entries).

Sub-pathway: L-glutamate 5-semialdehyde from L-glutamate
Step 2 of 2: glutamate-5-semialdehyde dehydrogenase (EC 1.2.1.41); glutamate 5-kinase (EC 2.7.2.11). Genes: ALDH18A1 (G1RRT1)
  L-glutamate 5-semialdehyde + phosphate + NADP(+) = L-glutamyl 5-phosphate + NADPH + H(+) [RHEA:19541]
  L-glutamate + ATP = L-glutamyl 5-phosphate + ADP [RHEA:14877]

Sub-pathway: L-glutamate 5-semialdehyde from L-ornithine
Step 1 of 1: ornithine aminotransferase (EC 2.6.1.13). Genes: OAT (G1QI54)
  a 2-oxocarboxylate + L-ornithine = L-glutamate 5-semialdehyde + an L-alpha-amino acid [RHEA:13877]
  L-ornithine + 2-oxoglutarate = L-glutamate 5-semialdehyde + L-glutamate [RHEA:25160]

Sub-pathway: L-proline from L-glutamate 5-semialdehyde
Step 1 of 1: pyrroline-5-carboxylate reductase (EC 1.5.1.2). Genes: PYCR3 (G1QNA2), PYCR1 (G1RHA1), PYCR2 (G1RTY9)
  L-proline + NAD(+) = (S)-1-pyrroline-5-carboxylate + NADH + 2 H(+) [RHEA:14105]
  L-proline + NADP(+) = (S)-1-pyrroline-5-carboxylate + NADPH + 2 H(+) [RHEA:14109]
Step 1 of 1: pyrroline-5-carboxylate reductase (EC 1.5.1.2). Genes: PYCR1 (A0A2I3H799)
  L-proline + NADP(+) = (S)-1-pyrroline-5-carboxylate + NADPH + 2 H(+) [RHEA:14109]
  L-proline + NAD(+) = (S)-1-pyrroline-5-carboxylate + NADH + 2 H(+) [RHEA:14105]

Not placed at a step:
Other members. Genes: ENSNLEG00000028121.1 (A0A2I3FPD3), PYCR1 (A0A2I3G412)

Pathway: L-proline biosynthesis (amino-acid biosynthesis) in Nomascus leucogenys.
